L-arginine degradation via AST pathway in Erythrobacter litoralis HTCC2594

Class: Amino-acid degradation. Proteins placed by automatic annotation (unreviewed entries).

Sub-pathway: L-glutamate and succinate from L-arginine
Step 2 of 5: N-succinylarginine dihydrolase (EC 3.5.3.23). Genes: astB (ELI_08925, Q2N8W4)
  N(2)-succinyl-L-arginine + 2 H2O + 2 H(+) = N(2)-succinyl-L-ornithine + 2 NH4(+) + CO2 [RHEA:19533]
